Intracellular auxin transport

Organism: Gossypium raimondii
Source: Plant Reactome R-GRA-8868949; GO: obsolete auxin homeostasis (GO:0010252)

Inferred computationally, by protein orthology, from the curated rice pathway; names of forms and residue numbers follow that pathway's proteins.

Part of: Auxin transport

Steps (the source gives no order):

Reaction 1: PIN LIKES mediated auxin transport from endoplasmic reticulum to cytosol
IAA [endoplasmic reticulum lumen] → IAA [cytosol]
Enzyme or catalyst: PILS homolog auxin transporter [endoplasmic reticulum membrane], auxin transmembrane transporter activity
Where:
  IAA = indole-3-acetic acid
  PILS homolog auxin transporter = any of Homologues of PILS1, Homologues of PILS2, Homologues of PILS6a, Homologues of PILS7a
  Homologues of PILS1 = any of LOC105771399, LOC105765797, LOC105787379, LOC105775017, LOC105770799, LOC105784421
  Homologues of PILS2 = any of LOC105794450, LOC105788967
  Homologues of PILS6a = any of LOC105776614, LOC105796256
  Homologues of PILS7a = any of LOC105800703, LOC105787384

Reaction 2: IAA transport from vacuolar lumen to cytoplasm: WAT1 mediated
IAA [plant-type vacuole lumen] → IAA [cytosol]
Enzyme or catalyst: Homologues of WAT1 homolog [plant-type vacuole membrane], auxin transmembrane transporter activity
Where:
  Homologues of WAT1 homolog = any of LOC105773856, LOC105769000, LOC105784845

Genes (15): LOC105765797, LOC105769000, LOC105770799, LOC105771399, LOC105773856, LOC105775017, LOC105776614, LOC105784421, LOC105784845, LOC105787379, LOC105787384, LOC105788967, LOC105794450, LOC105796256, LOC105800703